Organism: Candidatus Symbiobacter mobilis CR. Proteins placed by automatic annotation (unreviewed entries).

Member: 3-deoxy-8-phosphooctulonate synthase (EC 2.5.1.55). Genes: kdsA (Cenrod_0277, U5N4Z8)
  D-arabinose 5-phosphate + phosphoenolpyruvate + H2O = 3-deoxy-alpha-D-manno-2-octulosonate-8-phosphate + phosphate [RHEA:14053]

Pathway: lipopolysaccharide biosynthesis (bacterial outer membrane biogenesis) in Candidatus Symbiobacter mobilis CR.
